Transport, Outer Membrane Porin in Oceanobacillus damuensis PT 20
Subsystem of EMBL GEMs Oceanobacillus damuensis PT 20, a genome-scale metabolic model of Oceanobacillus damuensis PT 20. It holds 69 reactions and 2 genes.
The model file names no subsystems; reactions are grouped by the subsystem or pathway that their identifiers have in BiGG, VMH, KEGG or MetaCyc, so a group may be only a fragment of its pathway.

1. 23cAMP transport via diffusion (extracellular to periplasm) (23CAMPtex)
   2',3'-Cyclic AMP [extracellular space] ⇌ 2',3'-Cyclic AMP [periplasm]

2. 23cCMP transport via diffusion (extracellular to periplasm) (23CCMPtex)
   2',3'-Cyclic CMP [extracellular space] ⇌ 2',3'-Cyclic CMP [periplasm]

3. 23cGMP transport via diffusion (extracellular to periplasm) (23CGMPtex)
   2',3'-Cyclic GMP [extracellular space] ⇌ 2',3'-Cyclic GMP [periplasm]

4. 23cUMP transport via diffusion (extracellular to periplasm) (23CUMPtex)
   2',3'-Cyclic UMP [extracellular space] ⇌ 2',3'-Cyclic UMP [periplasm]

5. 3 hydroxyphenylacetic acid transport via diffusion extracellular to periplasm (3hoxpactex)
   3 Hydroxyphenylacetic acid [extracellular space] ⇌ 3 Hydroxyphenylacetic acid [periplasm]
   Genes: WP_067725993.1

6. LalaDgluMdap (tripeptide) transport via diffusion (extracellular to periplasm) (3PEPTtex)
   L-alanine-D-glutamate-meso-2,6-diaminoheptanedioate [extracellular space] ⇌ L-alanine-D-glutamate-meso-2,6-diaminoheptanedioate [periplasm]

7. Acetoacetate transport via diffusion (extracellular to periplasm) (ACACtex)
   Acetoacetate [extracellular space] ⇌ Acetoacetate [periplasm]

8. Acetate transport via diffusion (extracellular to periplasm) (ACtex)
   Acetate [extracellular space] ⇌ Acetate [periplasm]
   Genes: WP_067727063.1

9. GlcNAc-anhMurNAc transport via diffusion (extracellular to periplasm) (ANHGMtex)
   N-Acetyl-D-glucosamine(anhydrous)N-Acetylmuramic acid [extracellular space] ⇌ N-Acetyl-D-glucosamine(anhydrous)N-Acetylmuramic acid [periplasm]

10. L-arginine transport via diffusion (extracellular to periplasm) (ARGtex)
   L-Arginine [extracellular space] ⇌ L-Arginine [periplasm]

11. Butanesulfonate transport via diffusion (extracellular to periplasm) (BUTSO3tex)
   Butanesulfonate [extracellular space] ⇌ Butanesulfonate [periplasm]
   Genes: WP_067727063.1

12. Butyrate transport via diffusion (extracellular to periplasm) (BUTtex)
   Butyrate (n-C4:0) [extracellular space] ⇌ Butyrate (n-C4:0) [periplasm]
   Genes: WP_067727063.1

13. Calcium (Ca+2) transport via diffusion (extracellular to periplasm) (CA2tex), EC 3.6.3.8
   Calcium [extracellular space] ⇌ Calcium [periplasm]
   Genes: WP_067727063.1

14. Cadmium (Cd+2) transport via diffusion (extracellular to periplasm) (CD2tex)
   Cadmium [extracellular space] ⇌ Cadmium [periplasm]
   Genes: WP_067727063.1

15. Chloride (Cl-1) transport via diffusion (extracellular to periplasm) (CLtex)
   Chloride [extracellular space] ⇌ Chloride [periplasm]
   Genes: WP_067727063.1

16. CO2 transport via diffusion (extracellular to periplasm) (CO2tex)
   CO2 [extracellular space] ⇌ CO2 [periplasm]
   Genes: WP_067727063.1

17. Cobalt (Co+2) transport via diffusion (extracellular to periplasm) (COBALT2tex)
   Co2+ [extracellular space] ⇌ Co2+ [periplasm]
   Genes: WP_067727063.1

18. L-carnitine transport via diffusion (extracellular to periplasm) (CRNtex)
   L-Carnitine [extracellular space] ⇌ L-Carnitine [periplasm]

19. Copper (Cu+2) transport via diffusion (extracellular to periplasm) (CU2tex)
   Cu2+ [extracellular space] ⇌ Cu2+ [periplasm]
   Genes: WP_067727063.1

20. D-Alanine transport via diffusion (extracellular to periplasm) (DALAtex)
   D-Alanine [extracellular space] ⇌ D-Alanine [periplasm]

21. DAMP transport via diffusion (extracellular to periplasm) (DAMPtex)
   DAMP [extracellular space] ⇌ DAMP [periplasm]

22. D-arabinose transport via diffusion (extracellular to periplasm) (DARBtex)
   D Arabinose [extracellular space] ⇌ D Arabinose [periplasm]
   Genes: WP_067725993.1

23. Decanoate transport via diffusion (extracellular to periplasm) (DCAtex)
   Decanoate (n-C10:0) [extracellular space] ⇌ Decanoate (n-C10:0) [periplasm]

24. DCMP transport via diffusion (extracellular to periplasm) (DCMPtex)
   DCMP [extracellular space] ⇌ DCMP [periplasm]

25. Ethanesulfonate transport via diffusion (extracellular to periplasm) (ETHSO3tex)
   Ethanesulfonate [extracellular space] ⇌ Ethanesulfonate [periplasm]
   Genes: WP_067727063.1

26. Ethanol transport via diffusion (extracellular to periplasm) (ETOHtex)
   Ethanol [extracellular space] ⇌ Ethanol [periplasm]
   Genes: WP_067727063.1

27. Iron (II) transport via diffusion (extracellular to periplasm) (FE2tex)
   Fe2+ [extracellular space] ⇌ Fe2+ [periplasm]
   Genes: WP_067727063.1

28. Formate transport via diffusion (extracellular to periplasm) (FORtex)
   Formate [extracellular space] ⇌ Formate [periplasm]
   Genes: WP_067727063.1

29. D-galactose transport via diffusion (extracellular to periplasm) (GALtex)
   D-Galactose [extracellular space] ⇌ D-Galactose [periplasm]

30. D-glucuronat transport via diffusion (extracellular to periplasm) (GLCURtex)
   D-Glucuronate [extracellular space] ⇌ D-Glucuronate [periplasm]
   Genes: WP_067727063.1

31. Glycine betaine transport via diffusion (extracellular to periplasm) (GLYBtex)
   Glycine betaine [extracellular space] ⇌ Glycine betaine [periplasm]

32. Glycerol transport via diffusion (extracellular to periplasm) (GLYCtex)
   Glycerol [extracellular space] ⇌ Glycerol [periplasm]
   Genes: WP_067727063.1

33. Glutathione transport via diffusion (extracellular to periplasm) (GTHRDtex)
   Reduced glutathione [extracellular space] ⇌ Reduced glutathione [periplasm]

34. H2O transport via diffusion (extracellular to periplasm) (H2Otex)
   H2O [extracellular space] ⇌ H2O [periplasm]
   Genes: WP_067727063.1 (can also be spontaneous)

35. Hydrogen transport via diffusion (extracellular to periplasm) (H2tex)
   H2 [extracellular space] ⇌ H2 [periplasm]
   Genes: WP_067727063.1

36. Proton transport via diffusion (extracellular to periplasm) (Htex)
   H+ [extracellular space] ⇌ H+ [periplasm]
   Genes: WP_067727063.1

37. Hypoxanthine transport via diffusion (extracellular to periplasm) (HYXNtex)
   Hypoxanthine [extracellular space] ⇌ Hypoxanthine [periplasm]
   Genes: WP_067727063.1

38. L-isoleucine transport via diffusion (extracellular to periplasm) (ILEtex)
   L-Isoleucine [extracellular space] ⇌ L-Isoleucine [periplasm]
   Genes: WP_067727063.1

39. Isethionate transport via diffusion (extracellular to periplasm) (ISETACtex)
   Isethionic acid [extracellular space] ⇌ Isethionic acid [periplasm]
   Genes: WP_067727063.1

40. Potassium transport via diffusion (extracellular to periplasm) (Ktex)
   Potassium [extracellular space] ⇌ Potassium [periplasm]
   Genes: WP_067727063.1

41. L-leucine transport via diffusion (extracellular to periplasm) (LEUtex)
   L-Leucine [extracellular space] ⇌ L-Leucine [periplasm]
   Genes: WP_067727063.1

42. L-lysine transport via diffusion (extracellular to periplasm) (LYStex)
   L-Lysine [extracellular space] ⇌ L-Lysine [periplasm]
   Genes: WP_067727063.1

43. Methanol transport via diffusion (extracellular to periplasm) (MEOHtex)
   Methanol [extracellular space] ⇌ Methanol [periplasm]
   Genes: WP_067727063.1

44. Magnesium (Mg+2) transport via diffusion (extracellular to periplasm) (MG2tex)
   Magnesium [extracellular space] ⇌ Magnesium [periplasm]
   Genes: WP_067727063.1

45. Manganese (Mn+2) transport via diffusion (extracellular to periplasm) (MNtex)
   Mn2+ [extracellular space] ⇌ Mn2+ [periplasm]
   Genes: WP_067727063.1

46. Methanesulfonate transport via diffusion (extracellular to periplasm) (MSO3tex)
   Methanesulfonate [extracellular space] ⇌ Methanesulfonate [periplasm]
   Genes: WP_067727063.1

47. Sodium transport via diffusion (extracellular to periplasm) (NAtex)
   Sodium [extracellular space] ⇌ Sodium [periplasm]
   Genes: WP_067727063.1

48. Ammonia transport via diffusion (extracellular to periplasm) (NH4tex)
   Ammonium [extracellular space] ⇌ Ammonium [periplasm]
   Genes: WP_067727063.1 (can also be spontaneous)

49. Nickel transport via diffusion (extracellular to periplasm) (NI2tex)
   Nickel [extracellular space] ⇌ Nickel [periplasm]
   Genes: WP_067727063.1

50. Nitrite transport via diffusion (extracellular to periplasm) (NO2tex)
   Nitrite [extracellular space] ⇌ Nitrite [periplasm]
   Genes: WP_067727063.1

51. Nitrate transport via diffusion (extracellular to periplasm) (NO3tex)
   Nitrate [extracellular space] ⇌ Nitrate [periplasm]
   Genes: WP_067727063.1

52. Octanoate transport via diffusion (extracellular to periplasm) (OCTAtex)
   Octanoate (n-C8:0) [extracellular space] ⇌ Octanoate (n-C8:0) [periplasm]

53. Phosphate transport via diffusion (extracellular to periplasm) (PItex)
   Phosphate [extracellular space] ⇌ Phosphate [periplasm]
   Genes: WP_067727063.1

54. Pantothenate transport via diffusion (extracellular to periplasm) (PNTOtex)
   (R)-Pantothenate [extracellular space] ⇌ (R)-Pantothenate [periplasm]

55. Propionate transport via diffusion (PPAtex)
   Propionate (n-C3:0) [extracellular space] ⇌ Propionate (n-C3:0) [periplasm]
   Genes: WP_067727063.1

56. 3-phenylpropionate transport via diffusion (extracellular to periplasm) (PPPNtex)
   Phenylpropanoate [extracellular space] ⇌ Phenylpropanoate [periplasm]

57. L-Prolinylglycine transport via diffusion (extracellular to periplasm) (PROGLYtex)
   L-Prolinylglycine [extracellular space] ⇌ L-Prolinylglycine [periplasm]

58. Pyruvate transport via diffusion (extracellular to periplasm) (PYRtex)
   Pyruvate [extracellular space] ⇌ Pyruvate [periplasm]
   Genes: WP_067727063.1

59. Ribose transport via diffusion (extracellular to periplasm) (RIBtex)
   D-Ribose [extracellular space] ⇌ D-Ribose [periplasm]

60. L-serine transport via diffusion (extracellular to periplasm) (SERtex)
   L-Serine [extracellular space] ⇌ L-Serine [periplasm]

61. Sulfate transport via diffusion (extracellular to periplasm) (SO4tex)
   Sulfate [extracellular space] ⇌ Sulfate [periplasm]
   Genes: WP_067727063.1

62. Sucrose transport transport via diffusion (extracellular to periplasm) (SUCRtex)
   Sucrose [extracellular space] ⇌ Sucrose [periplasm]

63. Sulfoaceate transport via diffusion (extracellular to periplasm) (SULFACtex)
   Sulfoacetate [extracellular space] ⇌ Sulfoacetate [periplasm]
   Genes: WP_067727063.1

64. Taurine transport via diffusion (extracellular to periplasm) (TAURtex)
   Taurine [extracellular space] ⇌ Taurine [periplasm]
   Genes: WP_067727063.1

65. L-threonine transport via diffusion (extracellular to periplasm) (THRtex)
   L-Threonine [extracellular space] ⇌ L-Threonine [periplasm]

66. UMP transport via diffusion (extracellular to periplasm) (UMPtex)
   UMP [extracellular space] ⇌ UMP [periplasm]

67. Uracil transport via diffusion (extracellular to periplasm) (URAtex)
   Uracil [extracellular space] ⇌ Uracil [periplasm]

68. L-valine transport via diffusion (extracellular to periplasm) (VALtex)
   L-Valine [extracellular space] ⇌ L-Valine [periplasm]
   Genes: WP_067727063.1

69. Zinc (Zn+2) transport via diffusion (extracellular to periplasm) (Zn2tex)
   Zinc [extracellular space] ⇌ Zinc [periplasm]
   Genes: WP_067727063.1

Genes: WP_067725993.1, WP_067727063.1